Purine metabolism - Cereibacter azotoformans
KEGG pathway cazt00230
Organism: Cereibacter azotoformans (Prokaryotes > Bacteria > Alphaproteobacteria > Cereibacter)
Genes are placed on KEGG's reference pathway by orthology. The organism may not use every step.
Class: Metabolism > Nucleotide metabolism

De novo purine biosynthesis, PRPP + glutamine => IMP (module M00048, complete in this genome):
1) 5-Phospho-alpha-D-ribose 1-diphosphate + L-Glutamine => 5-Phosphoribosylamine. 5-Phosphoribosylamine + Diphosphate + L-Glutamate <=> L-Glutamine + 5-Phospho-alpha-D-ribose 1-diphosphate + H2O (R01072, EC 2.4.2.14). Catalysed by amidophosphoribosyltransferase: purF (LV780_04955).
2) 5-Phosphoribosylamine => 5'-Phosphoribosylglycinamide. ATP + 5-Phosphoribosylamine + Glycine <=> ADP + Orthophosphate + 5'-Phosphoribosylglycinamide (R04144, EC 6.3.4.13). Catalysed by phosphoribosylamine---glycine ligase: purD (LV780_02895).
3) 5'-Phosphoribosylglycinamide => 5'-Phosphoribosyl-N-formylglycinamide. 10-Formyltetrahydrofolate + 5'-Phosphoribosylglycinamide <=> Tetrahydrofolate + 5'-Phosphoribosyl-N-formylglycinamide (R04325, EC 2.1.2.2). Catalysed by phosphoribosylglycinamide formyltransferase 1: purN (LV780_12290).
4) 5'-Phosphoribosyl-N-formylglycinamide => 2-(Formamido)-N1-(5'-phosphoribosyl)acetamidine. ATP + 5'-Phosphoribosyl-N-formylglycinamide + L-Glutamine + H2O <=> ADP + Orthophosphate + 2-(Formamido)-N1-(5'-phosphoribosyl)acetamidine + L-Glutamate (R04463, EC 6.3.5.3). Catalysed by phosphoribosylformylglycinamidine synthase subunit PurS: purS (LV780_03290); phosphoribosylformylglycinamidine synthase subunit PurQ / glutaminase: purQ (LV780_03295); phosphoribosylformylglycinamidine synthase subunit PurL: purL (LV780_03835).
5) 2-(Formamido)-N1-(5'-phosphoribosyl)acetamidine => Aminoimidazole ribotide. ATP + 2-(Formamido)-N1-(5'-phosphoribosyl)acetamidine <=> ADP + Orthophosphate + Aminoimidazole ribotide (R04208, EC 6.3.3.1). Catalysed by phosphoribosylformylglycinamidine cyclo-ligase: purM (LV780_12295).
6) Aminoimidazole ribotide => 5-Carboxyamino-1-(5-phospho-D-ribosyl)imidazole. ATP + Aminoimidazole ribotide + HCO3- <=> ADP + Orthophosphate + 5-Carboxyamino-1-(5-phospho-D-ribosyl)imidazole (R07404, EC 6.3.4.18). Catalysed by 5-(carboxyamino)imidazole ribonucleotide synthase: LV780_12615.
7) 5-Carboxyamino-1-(5-phospho-D-ribosyl)imidazole <=> 1-(5-Phospho-D-ribosyl)-5-amino-4-imidazolecarboxylate (R07405, EC 5.4.99.18). Catalysed by 5-(carboxyamino)imidazole ribonucleotide mutase: purE (LV780_12610).
8) 1-(5-Phospho-D-ribosyl)-5-amino-4-imidazolecarboxylate <=> 1-(5'-Phosphoribosyl)-5-amino-4-(N-succinocarboxamide)-imidazole. ATP + 1-(5-Phospho-D-ribosyl)-5-amino-4-imidazolecarboxylate + L-Aspartate <=> ADP + Orthophosphate + 1-(5'-Phosphoribosyl)-5-amino-4-(N-succinocarboxamide)-imidazole (R04591, EC 6.3.2.6). Catalysed by phosphoribosylaminoimidazole-succinocarboxamide synthase: LV780_03285, LV780_10100.
9) 1-(5'-Phosphoribosyl)-5-amino-4-(N-succinocarboxamide)-imidazole <=> 1-(5'-Phosphoribosyl)-5-amino-4-imidazolecarboxamide. 1-(5'-Phosphoribosyl)-5-amino-4-(N-succinocarboxamide)-imidazole <=> Fumarate + 1-(5'-Phosphoribosyl)-5-amino-4-imidazolecarboxamide (R04559, EC 4.3.2.2). Catalysed by adenylosuccinate lyase: purB (LV780_10280).
10) 1-(5'-Phosphoribosyl)-5-amino-4-imidazolecarboxamide => 1-(5'-Phosphoribosyl)-5-formamido-4-imidazolecarboxamide. 10-Formyltetrahydrofolate + 1-(5'-Phosphoribosyl)-5-amino-4-imidazolecarboxamide <=> Tetrahydrofolate + 1-(5'-Phosphoribosyl)-5-formamido-4-imidazolecarboxamide (R04560, EC 2.1.2.3). Catalysed by phosphoribosylaminoimidazolecarboxamide formyltransferase / IMP cyclohydrolase: purH (LV780_13245).
11) 1-(5'-Phosphoribosyl)-5-formamido-4-imidazolecarboxamide <=> IMP. IMP + H2O <=> 1-(5'-Phosphoribosyl)-5-formamido-4-imidazolecarboxamide (R01127, EC 3.5.4.10). Catalysed by phosphoribosylaminoimidazolecarboxamide formyltransferase / IMP cyclohydrolase: purH.

Adenine ribonucleotide degradation, AMP => Urate (module M00958, complete in this genome):
1) AMP => IMP. Reaction R00181. No gene is listed for this step.
2) IMP => Inosine. IMP + H2O <=> Inosine + Orthophosphate (R01126, EC 3.1.3.5). Catalysed by 5'/3'-nucleotidase: surE (LV780_08775); 5'-nucleotidase / UDP-sugar diphosphatase: LV780_12790.
3) From the substrate of step 1: AMP => Adenosine. AMP + H2O <=> Adenosine + Orthophosphate (R00183, EC 3.1.3.5). Catalysed by 5'/3'-nucleotidase: surE; 5'-nucleotidase / UDP-sugar diphosphatase: LV780_12790.
4) Adenosine => Inosine. Adenosine + H2O <=> Inosine + Ammonia (R01560, EC 3.5.4.4). Catalysed by adenosine deaminase: LV780_01200; purine-nucleoside/S-methyl-5'-thioadenosine phosphorylase / adenosine deaminase: pgeF (LV780_01100).
5) Inosine <=> Hypoxanthine. Inosine + Orthophosphate <=> Hypoxanthine + alpha-D-Ribose 1-phosphate (R01863, EC 2.4.2.1). Catalysed by purine-nucleoside phosphorylase: LV780_10350; purine-nucleoside/S-methyl-5'-thioadenosine phosphorylase / adenosine deaminase: pgeF.
6) Hypoxanthine => Xanthine. Hypoxanthine + NAD+ + H2O <=> Xanthine + NADH + H+ (R01768, EC 1.17.1.4). Catalysed by xanthine dehydrogenase YagR molybdenum-binding subunit: LV780_15475; xanthine dehydrogenase YagS FAD-binding subunit: LV780_15480; xanthine dehydrogenase small subunit: xdhA (LV780_15930); xanthine dehydrogenase large subunit: LV780_15935; xanthine dehydrogenase YagT iron-sulfur-binding subunit: LV780_15485.
7) Xanthine => Urate. Xanthine + NAD+ + H2O <=> Urate + NADH + H+ (R02103, EC 1.17.1.4). Catalysed by xanthine dehydrogenase YagR molybdenum-binding subunit: LV780_15475; xanthine dehydrogenase YagS FAD-binding subunit: LV780_15480; xanthine dehydrogenase small subunit: xdhA; xanthine dehydrogenase large subunit: LV780_15935; xanthine dehydrogenase YagT iron-sulfur-binding subunit: LV780_15485.

Guanine ribonucleotide biosynthesis, IMP => GDP,GTP (module M00050, complete in this genome):
1) IMP => Xanthosine 5'-phosphate. IMP + NAD+ + H2O <=> Xanthosine 5'-phosphate + NADH + H+ (R01130, EC 1.1.1.205). Catalysed by IMP dehydrogenase: guaB (LV780_05400).
2) Xanthosine 5'-phosphate => GMP. ATP + Xanthosine 5'-phosphate + Ammonia <=> AMP + Diphosphate + GMP (R01230, EC 6.3.5.2). Catalysed by GMP synthase (glutamine-hydrolysing): guaA (LV780_08225). Alternatively: ATP + Xanthosine 5'-phosphate + L-Glutamine + H2O <=> AMP + Diphosphate + GMP + L-Glutamate (R01231, EC 6.3.5.2). Catalysed by GMP synthase (glutamine-hydrolysing): guaA.
3) GMP <=> GDP. ATP + GMP <=> ADP + GDP (R00332, EC 2.7.4.8). Catalysed by guanylate kinase: gmk (LV780_05160).
4) GDP <=> GTP. ATP + GDP <=> ADP + GTP (R00330, EC 2.7.4.6). Catalysed by nucleoside-diphosphate kinase: ndk (LV780_05275).

Adenine ribonucleotide biosynthesis, IMP => ADP,ATP (module M00049, complete in this genome):
1) IMP => N6-(1,2-Dicarboxyethyl)-AMP. GTP + IMP + L-Aspartate <=> GDP + Orthophosphate + N6-(1,2-Dicarboxyethyl)-AMP (R01135, EC 6.3.4.4). Catalysed by adenylosuccinate synthase: LV780_03645.
2) N6-(1,2-Dicarboxyethyl)-AMP => AMP. N6-(1,2-Dicarboxyethyl)-AMP <=> Fumarate + AMP (R01083, EC 4.3.2.2). Catalysed by adenylosuccinate lyase: purB.
3) AMP <=> ADP. ATP + AMP <=> 2 ADP (R00127, EC 2.7.4.3). Catalysed by adenylate kinase: LV780_02240, LV780_11510.
4) ADP <=> ATP. ATP + NDP <=> ADP + Nucleoside triphosphate (R00331, EC 2.7.4.6). Catalysed by nucleoside-diphosphate kinase: ndk.

Guanine ribonucleotide degradation, GMP => Urate (module M00959, complete in this genome):
1) GMP => Guanosine. GMP + H2O <=> Guanosine + Orthophosphate (R01227, EC 3.1.3.5). Catalysed by 5'/3'-nucleotidase: surE; 5'-nucleotidase / UDP-sugar diphosphatase: LV780_12790.
2) Guanosine <=> Guanine. Guanosine + Orthophosphate <=> Guanine + alpha-D-Ribose 1-phosphate (R02147, EC 2.4.2.1). Catalysed by purine-nucleoside phosphorylase: LV780_10350; purine-nucleoside/S-methyl-5'-thioadenosine phosphorylase / adenosine deaminase: pgeF.
3) Guanine => Xanthine. Guanine + H2O <=> Xanthine + Ammonia (R01676, EC 3.5.4.3). Catalysed by guanine deaminase: guaD (LV780_01275), LV780_18000.
4) Xanthine => Urate. Reaction R02103 (LV780_15475, LV780_15480, xdhA, LV780_15935, LV780_15485), as in step 7 of module M00958.

Deoxyribonucleotide biosynthesis, ADP/GDP/CDP/UDP => dATP/dGTP/dCTP/dUTP (module M00053, partly present):
1) ADP => dADP. dADP + Thioredoxin disulfide + H2O <=> Thioredoxin + ADP (R02017, EC 1.17.4.1). Catalysed by ribonucleoside-diphosphate reductase alpha chain: LV780_03990, LV780_18120.
2) dADP <=> dATP. ATP + dADP <=> ADP + dATP (R01137, EC 2.7.4.6). Catalysed by nucleoside-diphosphate kinase: ndk.
3) New starting compound: GDP => dGDP. dGDP + Thioredoxin disulfide + H2O <=> GDP + Thioredoxin (R02019, EC 1.17.4.1). Catalysed by ribonucleoside-diphosphate reductase alpha chain: LV780_03990, LV780_18120.
4) dGDP <=> dGTP. ATP + dGDP <=> ADP + dGTP (R01857, EC 2.7.4.6). Catalysed by nucleoside-diphosphate kinase: ndk.
5) New starting compound: CDP => dCDP. dCDP + Thioredoxin disulfide + H2O <=> Thioredoxin + CDP (R02024, EC 1.17.4.1). Catalysed by ribonucleoside-diphosphate reductase alpha chain: LV780_03990, LV780_18120.
6) dCDP => dCTP. ATP + dCDP <=> ADP + dCTP (R02326, EC 2.7.4.6). Catalysed by nucleoside-diphosphate kinase: ndk.
7) New starting compound: UDP => dUDP. dUDP + Thioredoxin disulfide + H2O <=> Thioredoxin + UDP (R02018, EC 1.17.4.1). Catalysed by ribonucleoside-diphosphate reductase alpha chain: LV780_03990, LV780_18120.
8) dUDP => dUTP. ATP + dUDP <=> ADP + dUTP (R02331, EC 2.7.4.6). Catalysed by nucleoside-diphosphate kinase: ndk.

Further reactions:
  5-Hydroxyisourate => 5-Hydroxy-2-oxo-4-ureido-2,5-dihydro-1H-imidazole-5-carboxylate. 5-Hydroxyisourate + H2O <=> 5-Hydroxy-2-oxo-4-ureido-2,5-dihydro-1H-imidazole-5-carboxylate (R06601, EC 3.5.2.17). Catalysed by 5-hydroxyisourate hydrolase: uraH (LV780_12685).
  (S)-Allantoin <=> Allantoate. (S)-Allantoin + H2O <=> Allantoate (R02425, EC 3.5.2.5). Catalysed by allantoinase: puuE (LV780_12690).
  D-Ribose 5-phosphate => 5-Phospho-alpha-D-ribose 1-diphosphate. ATP + D-Ribose 5-phosphate <=> AMP + 5-Phospho-alpha-D-ribose 1-diphosphate (R01049, EC 2.7.6.1). Catalysed by ribose-phosphate pyrophosphokinase: LV780_09895, prs (LV780_17725).
  1-(5'-Phosphoribosyl)-5-amino-4-imidazolecarboxamide <=> 5-Amino-4-imidazolecarboxyamide. 1-(5'-Phosphoribosyl)-5-amino-4-imidazolecarboxamide + Diphosphate <=> 5-Amino-4-imidazolecarboxyamide + 5-Phospho-alpha-D-ribose 1-diphosphate (R04378, EC 2.4.2.7). Catalysed by adenine phosphoribosyltransferase: LV780_02845.
  AMP => Adenine. AMP + H2O <=> Adenine + D-Ribose 5-phosphate (R00182, EC 3.2.2.4). Catalysed by AMP nucleosidase: LV780_14060.
  Adenine => Hypoxanthine. Adenine + H2O <=> Hypoxanthine + Ammonia (R01244, EC 3.5.4.2). Catalysed by adenine deaminase: ade (LV780_01005).
  Hypoxanthine => IMP. IMP + Diphosphate <=> Hypoxanthine + 5-Phospho-alpha-D-ribose 1-diphosphate (R01132, EC 2.4.2.8). Catalysed by hypoxanthine phosphoribosyltransferase: hpt (LV780_04570).
  Adenine <=> Deoxyadenosine. Deoxyadenosine + Orthophosphate <=> Adenine + 2-Deoxy-D-ribose 1-phosphate (R02557, EC 2.4.2.1). Catalysed by purine-nucleoside phosphorylase: LV780_10350.
  dAMP <=> dADP. ATP + dAMP <=> ADP + dADP (R01547, EC 2.7.4.3). Catalysed by adenylate kinase: LV780_02240, LV780_11510.
  dAMP <=> Deoxyadenosine. dAMP + H2O <=> Deoxyadenosine + Orthophosphate (R02088, EC 3.1.3.5, 3.1.3.89). Catalysed by 5'/3'-nucleotidase: surE; 5'-nucleotidase: LV780_13060; 5'-nucleotidase / UDP-sugar diphosphatase: LV780_12790.
  Deoxyadenosine => Deoxyinosine. Deoxyadenosine + H2O <=> Deoxyinosine + Ammonia (R02556, EC 3.5.4.4). Catalysed by adenosine deaminase: LV780_01200.
  Deoxyinosine <=> Hypoxanthine. Deoxyinosine + Orthophosphate <=> Hypoxanthine + 2-Deoxy-D-ribose 1-phosphate (R02748, EC 2.4.2.1). Catalysed by purine-nucleoside phosphorylase: LV780_10350.
  AMP <=> Adenine. AMP + Diphosphate <=> Adenine + 5-Phospho-alpha-D-ribose 1-diphosphate (R00190, EC 2.4.2.7). Catalysed by adenine phosphoribosyltransferase: LV780_02845.
  Adenosine <=> Adenine. Adenosine + Orthophosphate <=> Adenine + alpha-D-Ribose 1-phosphate (R01561, EC 2.4.2.1). Catalysed by purine-nucleoside phosphorylase: LV780_10350; purine-nucleoside/S-methyl-5'-thioadenosine phosphorylase / adenosine deaminase: pgeF.
  Xanthine => Xanthosine 5'-phosphate. Xanthosine 5'-phosphate + Diphosphate <=> Xanthine + 5-Phospho-alpha-D-ribose 1-diphosphate (R02142, EC 2.4.2.22, 2.4.2.8). Catalysed by hypoxanthine phosphoribosyltransferase: hpt; xanthine phosphoribosyltransferase: gpt (LV780_04595).
  Xanthosine 5'-phosphate => Xanthosine. Xanthosine 5'-phosphate + H2O <=> Xanthosine + Orthophosphate (R02719, EC 3.1.3.5). Catalysed by 5'/3'-nucleotidase: surE; 5'-nucleotidase / UDP-sugar diphosphatase: LV780_12790.
  Xanthosine <=> Xanthine. Xanthosine + Orthophosphate <=> Xanthine + alpha-D-Ribose 1-phosphate (R02297, EC 2.4.2.1). Catalysed by purine-nucleoside phosphorylase: LV780_10350.
  (S)-Allantoin <=> (R)(-)-Allantoin (R03925, EC 5.1.99.3). Catalysed by allantoin racemase: LV780_17580.
  (S)-Ureidoglycine => (S)-Ureidoglycolate. (S)-Ureidoglycine + H2O <=> (S)-Ureidoglycolate + Ammonia (R05554, EC 3.5.3.26). Catalysed by (S)-ureidoglycine aminohydrolase: LV780_12695.
  (S)-Ureidoglycolate <=> Urea + Glyoxylate. (S)-Ureidoglycolate <=> Glyoxylate + Urea (R00776, EC 4.3.2.3). Catalysed by ureidoglycolate lyase: LV780_12700.
  Urea => HCO3- + Ammonia. Urea + 2 H2O <=> HCO3- + 2 Ammonia (R13420, EC 3.5.1.5). Catalysed by urease subunit alpha: ureC (LV780_04285); urease subunit beta: LV780_04275; urease subunit gamma: LV780_04270.
  ATP => AMP. ATP + H2O <=> AMP + Diphosphate (R00087, EC 3.6.1.9). Catalysed by nucleoside triphosphate diphosphatase: mazG (LV780_05185).
  3',5'-Cyclic AMP => AMP. 3',5'-Cyclic AMP + H2O <=> AMP (R00191, EC 3.1.4.53). Catalysed by 3',5'-cyclic-AMP phosphodiesterase: LV780_17965.
  Guanine => GMP. GMP + Diphosphate <=> Guanine + 5-Phospho-alpha-D-ribose 1-diphosphate (R01229, EC 2.4.2.22, 2.4.2.8). Catalysed by hypoxanthine phosphoribosyltransferase: hpt; xanthine phosphoribosyltransferase: gpt.
  dGTP => dGMP. dGTP + H2O <=> dGMP + Diphosphate (R01855, EC 3.6.1.-). Catalysed by XTP/dITP diphosphohydrolase: rdgB (LV780_14745).
  dGMP <=> Deoxyguanosine. dGMP + H2O <=> Deoxyguanosine + Orthophosphate (R01968, EC 3.1.3.5, 3.1.3.89). Catalysed by 5'/3'-nucleotidase: surE; 5'-nucleotidase: LV780_13060; 5'-nucleotidase / UDP-sugar diphosphatase: LV780_12790.
  dGMP <=> dGDP. ATP + dGMP <=> ADP + dGDP (R02090, EC 2.7.4.8). Catalysed by guanylate kinase: gmk.
  N6-Succino-2-amino-2'-deoxyadenylate => dZMP. N6-Succino-2-amino-2'-deoxyadenylate <=> dZMP + Fumarate (R12851, EC 4.3.2.2). Catalysed by adenylosuccinate lyase: purB.
  dZMP => dZDP. dZMP + ATP <=> dZDP + ADP (R12852, EC 2.7.4.8). Catalysed by guanylate kinase: gmk.
  dZDP => dZTP. dZDP + ATP <=> dZTP + ADP (R12853, EC 2.7.4.6). Catalysed by nucleoside-diphosphate kinase: ndk.
  Deoxyguanosine <=> Guanine. Deoxyguanosine + Orthophosphate <=> Guanine + 2-Deoxy-D-ribose 1-phosphate (R01969, EC 2.4.2.1). Catalysed by purine-nucleoside phosphorylase: LV780_10350.
  dGTP => Deoxyguanosine. dGTP + H2O <=> Deoxyguanosine + Triphosphate (R01856, EC 3.1.5.1). Catalysed by dGTPase: LV780_05620.
  GTP => GMP. GTP + H2O <=> GMP + Diphosphate (R00426, EC 3.6.1.9). Catalysed by nucleoside triphosphate diphosphatase: mazG.
  GTP => Guanosine 3'-diphosphate 5'-triphosphate. ATP + GTP <=> AMP + Guanosine 3'-diphosphate 5'-triphosphate (R00429, EC 2.7.6.5). Catalysed by GTP diphosphokinase / guanosine-3',5'-bis(diphosphate) 3'-diphosphatase: LV780_11830.
  Guanosine 3'-diphosphate 5'-triphosphate <=> Guanosine 3',5'-bis(diphosphate). Guanosine 3'-diphosphate 5'-triphosphate + H2O <=> Guanosine 3',5'-bis(diphosphate) + Orthophosphate (R03409, EC 3.6.1.11, 3.6.1.40). Catalysed by exopolyphosphatase / guanosine-5'-triphosphate,3'-diphosphate pyrophosphatase: LV780_01775, LV780_04505.
  Guanosine 3',5'-bis(diphosphate) <=> GDP. Guanosine 3',5'-bis(diphosphate) + H2O <=> GDP + Diphosphate (R00336, EC 3.1.7.2). Catalysed by GTP diphosphokinase / guanosine-3',5'-bis(diphosphate) 3'-diphosphatase: LV780_11830.
  IDP <=> ITP. ATP + IDP <=> ADP + ITP (R00722, EC 2.7.4.6). Catalysed by nucleoside-diphosphate kinase: ndk.
  ITP => IMP. ITP + H2O <=> IMP + Diphosphate (R00720, EC 3.6.1.66). Catalysed by XTP/dITP diphosphohydrolase: rdgB; nucleoside triphosphate diphosphatase: mazG.
  alpha-D-Ribose 1-phosphate <=> D-Ribose 5-phosphate (R01057, EC 5.4.2.2, 5.4.2.7). Catalysed by phosphoglucomutase: LV780_05325; phosphopentomutase: LV780_01195.
  XTP => Xanthosine 5'-phosphate. XTP + H2O <=> Xanthosine 5'-phosphate + Diphosphate (R02720, EC 3.6.1.66). Catalysed by XTP/dITP diphosphohydrolase: rdgB.
  dIDP <=> dITP. ATP + dIDP <=> ADP + dITP (R03530, EC 2.7.4.6). Catalysed by nucleoside-diphosphate kinase: ndk.
  dITP => 2'-Deoxyinosine 5'-phosphate. dITP + H2O <=> 2'-Deoxyinosine 5'-phosphate + Diphosphate (R03531, EC 3.6.1.66). Catalysed by XTP/dITP diphosphohydrolase: rdgB.
  2',3'-Cyclic AMP => 3'-AMP. 2',3'-Cyclic AMP + H2O <=> 3'-AMP (R03537, EC 3.1.4.16). Catalysed by 2',3'-cyclic-nucleotide 2'-phosphodiesterase: LV780_02580.
  3'-AMP => Adenosine. 3'-AMP + H2O <=> Adenosine + Orthophosphate (R01562, EC 3.1.3.6). Catalysed by 5'/3'-nucleotidase: surE.
  2',3'-Cyclic GMP => Guanosine 3'-phosphate. 2',3'-Cyclic GMP + H2O <=> Guanosine 3'-phosphate (R05135, EC 3.1.4.16). Catalysed by 2',3'-cyclic-nucleotide 2'-phosphodiesterase: LV780_02580.
  Guanosine 3'-phosphate => Guanosine. Guanosine 3'-phosphate + H2O <=> Guanosine + Orthophosphate (R02148, EC 3.1.3.6). Catalysed by 5'/3'-nucleotidase: surE.
  Sulfate => Adenylyl sulfate. ATP + Sulfate <=> Diphosphate + Adenylyl sulfate (R00529, EC 2.7.7.4). Catalysed by sulfate adenylyltransferase: LV780_01085.

Modules complete in this genome:
  De novo purine biosynthesis, PRPP + glutamine => IMP (M00048)
  Adenine ribonucleotide biosynthesis, IMP => ADP,ATP (M00049)
  Guanine ribonucleotide biosynthesis, IMP => GDP,GTP (M00050)
  PRPP biosynthesis, ribose-5P => PRPP (M00005)
  Guanine ribonucleotide degradation, GMP => Urate (M00959)
  Adenine ribonucleotide degradation, AMP => Urate (M00958)
